Menaquinone biosynthesis in Helicobacter anseris

Class: Quinol/quinone metabolism. Proteins placed by automatic annotation (unreviewed entries).

Sub-pathway: menaquinol from 1,4-dihydroxy-2-naphthoate
Step 2 of 2: demethylmenaquinone methyltransferase (EC 2.1.1.163). Genes: menG (CQA57_03165, A0A3D8JB67)
  a 2-demethylmenaquinol + S-adenosyl-L-methionine = a menaquinol + S-adenosyl-L-homocysteine + H(+) [RHEA:42640]

Not placed at a step:
Member: aminodeoxyfutalosine synthase (EC 2.5.1.120). Genes: mqnE (CQA57_03290, A0A3D8JAC3)
  3-[(1-carboxyvinyl)-oxy]benzoate + S-adenosyl-L-methionine + H2O = 6-amino-6-deoxyfutalosine + hydrogencarbonate + L-methionine + H(+) [RHEA:33075]
Member: cyclic dehypoxanthinyl futalosine synthase (EC 1.21.98.1). Genes: mqnC (CQA57_02430, A0A3D8JBA5)
  dehypoxanthine futalosine + S-adenosyl-L-methionine = cyclic dehypoxanthinylfutalosinate + 5'-deoxyadenosine + L-methionine + H(+) [RHEA:33083]
Member: 5,8-dihydroxy-2-naphthoate synthase (EC 4.1.99.29). Genes: mqnD (CQA57_01580, A0A3D8JBJ1)
  cyclic dehypoxanthinylfutalosinate = 1,4-dihydroxy-6-naphthoate + dihydroxyacetone [RHEA:33087]
Member: chorismate dehydratase (EC 4.2.1.151). Genes: mqnA (CQA57_03240, A0A3D8JAL6)
  chorismate = 3-[(1-carboxyvinyl)-oxy]benzoate + H2O [RHEA:40051]
